Pentose phosphate pathway - Roseiflexus sp. RS-1
KEGG pathway rrs00030
Organism: Roseiflexus sp. RS-1 (Prokaryotes > Bacteria > Chloroflexota > Roseiflexus)
Genes are placed on KEGG's reference pathway by orthology. The organism may not use every step.
Class: Metabolism > Carbohydrate metabolism

Pentose phosphate pathway, non-oxidative phase, fructose-6P => ribose-5P (module M00007, complete in this genome):
(1) D-Fructose 6-phosphate + D-Glyceraldehyde 3-phosphate <=> D-Erythrose 4-phosphate + D-Xylulose 5-phosphate (R01067, EC 2.2.1.1). Catalysed by transketolase: RoseRS_4614.
(2) D-Erythrose 4-phosphate + D-Fructose 6-phosphate <=> Sedoheptulose 7-phosphate + D-Glyceraldehyde 3-phosphate. Sedoheptulose 7-phosphate + D-Glyceraldehyde 3-phosphate <=> D-Erythrose 4-phosphate + D-Fructose 6-phosphate (R08575, EC 2.2.1.2). Catalysed by transaldolase: RoseRS_4615.
(3) Sedoheptulose 7-phosphate + D-Glyceraldehyde 3-phosphate <=> D-Ribose 5-phosphate + D-Xylulose 5-phosphate (R01641, EC 2.2.1.1). Catalysed by transketolase: RoseRS_4614.
(4) D-Xylulose 5-phosphate <=> D-Ribulose 5-phosphate. D-Ribulose 5-phosphate <=> D-Xylulose 5-phosphate (R01529, EC 5.1.3.1). Catalysed by ribulose-phosphate 3-epimerase: RoseRS_1777.
(5) D-Ribulose 5-phosphate <=> D-Ribose 5-phosphate. D-Ribose 5-phosphate <=> D-Ribulose 5-phosphate (R01056, EC 5.3.1.6). Catalysed by ribose 5-phosphate isomerase A: RoseRS_2910.

Pentose phosphate pathway (Pentose phosphate cycle) (module M00004, partly present):
(1) beta-D-Glucose 6-phosphate => D-Glucono-1,5-lactone 6-phosphate. beta-D-Glucose 6-phosphate + NADP+ <=> D-Glucono-1,5-lactone 6-phosphate + NADPH + H+ (R02736, EC 1.1.1.363, 1.1.1.49). Catalysed by glucose-6-phosphate 1-dehydrogenase: RoseRS_2562. Alternatively: beta-D-Glucose 6-phosphate + NAD+ <=> D-Glucono-1,5-lactone 6-phosphate + NADH + H+ (R10907, EC 1.1.1.363). Catalysed by glucose-6-phosphate 1-dehydrogenase: RoseRS_2562.
(2) D-Glucono-1,5-lactone 6-phosphate => 6-Phospho-D-gluconate. Reaction R02035. No gene is listed for this step.
(3) 6-Phospho-D-gluconate => D-Ribulose 5-phosphate. 6-Phospho-D-gluconate + NADP+ <=> D-Ribulose 5-phosphate + CO2 + NADPH + H+ (R01528, EC 1.1.1.44). Catalysed by 6-phosphogluconate dehydrogenase: RoseRS_4286. Alternatively: 6-Phospho-D-gluconate + NAD+ <=> D-Ribulose 5-phosphate + CO2 + NADH + H+ (R10221, EC 1.1.1.343). Catalysed by 6-phosphogluconate dehydrogenase: RoseRS_4286.
(4) D-Ribulose 5-phosphate <=> D-Xylulose 5-phosphate. Reaction R01529 (RoseRS_1777), as in step 4 of module M00007.
(5) From the product of step 3: D-Ribulose 5-phosphate <=> D-Ribose 5-phosphate. Reaction R01056 (RoseRS_2910), as in step 5 of module M00007.
(6) D-Ribose 5-phosphate + D-Xylulose 5-phosphate <=> Sedoheptulose 7-phosphate + D-Glyceraldehyde 3-phosphate. Reaction R01641 (RoseRS_4614), as in step 3 of module M00007.
(7) Sedoheptulose 7-phosphate + D-Glyceraldehyde 3-phosphate <=> D-Erythrose 4-phosphate + D-Fructose 6-phosphate. Reaction R08575 (RoseRS_4615), as in step 2 of module M00007.
(8) D-Erythrose 4-phosphate + D-Xylulose 5-phosphate <=> D-Fructose 6-phosphate + D-Glyceraldehyde 3-phosphate. Reaction R01067 (RoseRS_4614), as in step 1 of module M00007.
(9) D-Fructose 6-phosphate <=> alpha-D-Glucose 6-phosphate. alpha-D-Glucose 6-phosphate <=> D-Fructose 6-phosphate (R13199, EC 5.3.1.9). Catalysed by glucose-6-phosphate isomerase: RoseRS_4356.
(10) alpha-D-Glucose 6-phosphate <=> beta-D-Glucose 6-phosphate (R02739, EC 5.3.1.9). Catalysed by glucose-6-phosphate isomerase: RoseRS_4356.

Further reactions:
  D-Fructose 6-phosphate => D-Fructose 1,6-bisphosphate. ATP + D-Fructose 6-phosphate <=> ADP + D-Fructose 1,6-bisphosphate (R00756, EC 2.7.1.11). Catalysed by 6-phosphofructokinase 1: RoseRS_2734; ATP-dependent phosphofructokinase / diphosphate-dependent phosphofructokinase: RoseRS_1831, RoseRS_1829.
  D-Fructose 1,6-bisphosphate <=> D-Glyceraldehyde 3-phosphate. D-Fructose 1,6-bisphosphate <=> Glycerone phosphate + D-Glyceraldehyde 3-phosphate (R01068, EC 4.1.2.13). Catalysed by fructose 1,6-bisphosphate aldolase/phosphatase: RoseRS_2049.
  D-Ribose 5-phosphate <=> 5-Phospho-alpha-D-ribose 1-diphosphate. ATP + D-Ribose 5-phosphate <=> AMP + 5-Phospho-alpha-D-ribose 1-diphosphate (R01049, EC 2.7.6.1). Catalysed by ribose-phosphate pyrophosphokinase: RoseRS_4537, RoseRS_4394, RoseRS_0965.
  D-Glyceraldehyde => D-Glycerate. D-Glyceraldehyde + H2O + Oxidized ferredoxin <=> D-Glycerate + H+ + Reduced ferredoxin (R08571, EC 1.2.7.5). Catalysed by aldehyde:ferredoxin oxidoreductase: RoseRS_4359.
  2-Dehydro-3-deoxy-D-gluconate => 2-Dehydro-3-deoxy-6-phospho-D-gluconate. ATP + 2-Dehydro-3-deoxy-D-gluconate <=> ADP + 2-Dehydro-3-deoxy-6-phospho-D-gluconate (R01541, EC 2.7.1.45). Catalysed by 2-dehydro-3-deoxygluconokinase: RoseRS_3696.
  D-Fructose 6-phosphate <=> D-Fructose 1,6-bisphosphate. Diphosphate + D-Fructose 6-phosphate <=> Orthophosphate + D-Fructose 1,6-bisphosphate (R00764, EC 2.7.1.90). Catalysed by ATP-dependent phosphofructokinase / diphosphate-dependent phosphofructokinase: RoseRS_1831, RoseRS_1829.
  D-Fructose 1,6-bisphosphate => D-Fructose 6-phosphate. D-Fructose 1,6-bisphosphate + H2O <=> D-Fructose 6-phosphate + Orthophosphate (R00762, EC 3.1.3.11). Catalysed by fructose 1,6-bisphosphate aldolase/phosphatase: RoseRS_2049; fructose-1,6-bisphosphatase II: RoseRS_4187, RoseRS_4129.
  alpha-D-Glucose 6-phosphate <=> beta-D-Fructose 6-phosphate (R02740, EC 5.3.1.9). Catalysed by glucose-6-phosphate isomerase: RoseRS_4356.
  D-Gluconic acid => 6-Phospho-D-gluconate. ATP + D-Gluconic acid <=> ADP + 6-Phospho-D-gluconate (R01737, EC 2.7.1.12). Catalysed by gluconokinase: RoseRS_3585.
  D-Glycerate => 2-Phospho-D-glycerate. D-Glycerate + ATP <=> 2-Phospho-D-glycerate + ADP (R08572, EC 2.7.1.165). Catalysed by glycerate 2-kinase: RoseRS_1997.
  D-Glucono-1,5-lactone => D-Gluconic acid. D-Glucono-1,5-lactone + H2O <=> D-Gluconic acid (R01519, EC 3.1.1.17). Catalysed by gluconolactonase: RoseRS_2498.
  D-Ribose <=> D-Ribose 5-phosphate. ATP + D-Ribose <=> ADP + D-Ribose 5-phosphate (R01051, EC 2.7.1.15). Catalysed by ribokinase: RoseRS_3280, RoseRS_1580.
  beta-D-Glucose <=> D-Glucono-1,5-lactone. beta-D-Glucose + NAD+ <=> D-Glucono-1,5-lactone + NADH + H+ (R01520, EC 1.1.1.47). Catalysed by glucose 1-dehydrogenase: RoseRS_4253.
  beta-D-Glucose <=> D-Glucono-1,5-lactone. beta-D-Glucose + NADP+ <=> D-Glucono-1,5-lactone + NADPH + H+ (R01521, EC 1.1.1.47). Catalysed by glucose 1-dehydrogenase: RoseRS_4253.
  2-Deoxy-D-ribose 5-phosphate <=> D-Glyceraldehyde 3-phosphate. 2-Deoxy-D-ribose 5-phosphate <=> D-Glyceraldehyde 3-phosphate + Acetaldehyde (R01066, EC 4.1.2.4). Catalysed by deoxyribose-phosphate aldolase: RoseRS_1083, RoseRS_3216.
  Deoxyribose <=> 2-Deoxy-D-ribose 5-phosphate. 2-Deoxy-D-ribose 5-phosphate + ADP <=> Deoxyribose + ATP (R02750, EC 2.7.1.15). Catalysed by ribokinase: RoseRS_3280, RoseRS_1580.

Modules complete in this genome:
  PRPP biosynthesis, ribose-5P => PRPP (M00005)
  Pentose phosphate pathway, non-oxidative phase, fructose-6P => ribose-5P (M00007)
